Hydrogenobacter thermophilus TK-6

Carbohydrate-active enzymes of this genome, by CAZy family (locus or protein name [GenBank protein]).
Taxonomy ID: 608538
Lineage: cellular organisms; Bacteria; Pseudomonadati; Aquificota; Aquificia; Aquificales; Aquificaceae; Hydrogenobacter; Hydrogenobacter thermophilus
Glycoside Hydrolases (GH) in 8 proteins; GlycosylTransferases (GT) in 35 proteins; Carbohydrate Esterases (CE) in 1 proteins; Carbohydrate-Binding Modules (CBM) in 1 proteins

GH23 (4): HTH_0998 [BAI69456.1]; HTH_0622 [BAI69084.1]; HTH_1207 [BAI69661.1]; Hydth_1849 [ADO46230.1]
GH57 (1): HTH_0263 [BAI68730.1]
GH77 (1): HTH_0275 (MalQ) [BAI68742.1]
GH108 (1): HTH_0563 [BAI69025.1]
GT2 (5): HTH_1654 [BAI70101.1]; HTH_0269 [BAI68736.1]; HTH_0749 [BAI69209.1]; HTH_0962 [BAI69421.1]; HTH_1335 [BAI69787.1]
GT4 (10): HTH_0305 [BAI68772.1]; HTH_0760 [BAI69220.1]; HTH_1049 [BAI69507.1]; HTH_1050 [BAI69508.1]; HTH_1072 (RfaG) [BAI69530.1]; HTH_1336 [BAI69788.1]; HTH_1575 [BAI70023.1]; HTH_1652 [BAI70099.1]; HTH_1655 [BAI70102.1]; HTH_1578 [BAI70026.1]
GT4+GT4 (1): HTH_1574 [BAI70022.1]
GT5 (1): HTH_0642 (GlgA) [BAI69103.1]
GT9 (2): HTH_0954 [BAI69413.1]; HTH_1383 [BAI69834.1]
GT19 (1): HTH_0705 (LpxB) [BAI69165.1]
GT20 (1): HTH_0762 [BAI69222.1]
GT28 (1): HTH_0599 (MurG) [BAI69061.1]
GT30 (1): HTH_0676 (KdtA) [BAI69137.1]
GT35 (2): HTH_0087 [BAI68554.1]; HTH_0088 (probable fragment) [BAI68555.1]
GT51 (1): HTH_0112 (MrcA) [BAI68579.1]
GT83 (2): HTH_0606 [BAI69068.1]; Hydth_0589 (fragment) [ADO44988.1]
GT117 (2): HTH_1657 [BAI70104.1]; Hydth_1643 [ADO46026.1]
GT119 (3): HTH_1284 (RodA) [BAI69737.1]; Hydth_0064 [ADO44474.1]; HTH_0063 (FtsW) [BAI68530.1]
GTnc (2): HTH_1348 [BAI69799.1]; HTH_1721 (fragment) [BAI70168.1]
CE11 (1): HTH_1843 [BAI70287.1]
CBM48+GH13 (1): HTH_0038 (GlgB) [BAI68505.1]